Pathway: Nonribosomal peptide structures - Pleomorphomonas sp. SM30
KEGG pathway pleo01054
Organism: Pleomorphomonas sp. SM30 (Prokaryotes > Bacteria > Alphaproteobacteria > Pleomorphomonas)
The steps and any description are KEGG's general ones. This genome's genes are matched to them by orthology.
Class: Metabolism > Metabolism of terpenoids and polyketides

## Genes
  racX (OHA_1_04227): putative amino-acid racemase [K01779; EC 5.1.1.13]
